A KEGG organism pathway
Organism: Lactobacillus mulieris (Prokaryotes > Bacteria > Bacilli > Lactobacillus)
The steps and any description are KEGG's general ones. This genome's genes are matched to them by orthology.
Only part of this genome's gene assignments is listed here.

## Genes
- mraY (PUW59_03165): phospho-N-acetylmuramoyl-pentapeptide-transferase [K01000; EC 2.7.8.13]
- alr (PUW59_08190): alanine racemase [K01775; EC 5.1.1.1]
- PUW59_00725: D-alanine--D-alanine ligase [K01921; EC 6.3.2.4]
- PUW59_08205: UDP-N-acetylmuramoyl-tripeptide--D-alanyl-D-alanine ligase [K01929; EC 6.3.2.10]
- murG (PUW59_03175): undecaprenyldiphospho-muramoylpentapeptide beta-N-acetylglucosaminyltransferase [K02563; EC 2.4.1.227]

Name of this pathway: Vancomycin resistance - Lactobacillus mulieris
KEGG pathway lmul01502
Class: Human Diseases > Drug resistance: antimicrobial
